Fatty acid beta-oxidation in Tenacibaculum skagerrakense

Class: Lipid metabolism. Proteins placed by automatic annotation (unreviewed entries).

Member: 3-hydroxyacyl-CoA dehydrogenase (EC 1.1.1.35). Genes: EV195_11099 (A0A4R2NNS8)
  a (3S)-3-hydroxyacyl-CoA + NAD(+) = a 3-oxoacyl-CoA + NADH + H(+) [RHEA:22432]
